UMP biosynthesis via salvage pathway in Microcella alkalica

Class: Pyrimidine metabolism. Proteins placed by automatic annotation (unreviewed entries).

Sub-pathway: UMP from uracil
Step 1 of 1: uracil phosphoribosyltransferase (EC 2.4.2.9). Genes: upp (FHX53_002426, A0A839EEI9)
  UMP + diphosphate = 5-phospho-alpha-D-ribose 1-diphosphate + uracil [RHEA:13017]
